RNA polymerase - Juglans regia (English walnut)
KEGG pathway jre03020
Organism: Juglans regia (English walnut) (Eukaryotes > Plants > Eudicots > Walnut family)
Derived from the reference map by orthology, which does not show that the pathway is active here.
Class: Genetic Information Processing > Transcription

[Genes]
  rpoB (26380782): RNA polymerase beta subunit [K03043; EC 2.7.7.6]
  rpoC1 (26380780): RNA polymerase beta' subunit [K03046; EC 2.7.7.6]
  rpoC2 (26380822): RNA polymerase beta'' subunit [K03046; EC 2.7.7.6]
  rpoA (26380809): RNA polymerase alpha subunit [K03040; EC 2.7.7.6]
  108990620: DNA-directed RNA polymerase II subunit RPB2 [K03010; EC 2.7.7.6]
  108980769: DNA-directed RNA polymerase II subunit RPB1 [K03006; EC 2.7.7.6]
  109016614: DNA-directed RNA polymerase II subunit RPB1 [K03006; EC 2.7.7.6]
  109013568: DNA-directed RNA polymerases II, IV and V subunit 3-like [K03011]
  108983948: DNA-directed RNA polymerases II, IV and V subunit 11-like [K03008]
  108988226: DNA-directed RNA polymerases II, IV and V subunit 11 isoform X2 [K03008]
  108989110: DNA-directed RNA polymerase II subunit 4 [K03012]
  109003632: DNA-directed RNA polymerases IV and V subunit 4-like isoform X1 [K03012]
  109017848: DNA-directed RNA polymerase II subunit RPB7 [K03015]
  108984163: DNA-directed RNA polymerases II, IV and V subunit 9A-like [K03017]
  108994698: DNA-directed RNA polymerases II, IV and V subunit 9B [K03017]
  108989248: DNA-directed RNA polymerase III subunit 2 isoform X1 [K03021; EC 2.7.7.6]
  108979063: DNA-directed RNA polymerase III subunit 1 [K03018; EC 2.7.7.6]
  108998490: DNA-directed RNA polymerases I and III subunit RPAC2 [K03020]
  118344484: DNA-directed RNA polymerases I and III subunit RPAC2-like [K03020]
  108985514: DNA-directed RNA polymerases I and III subunit RPAC1 [K03027]
  108998635: DNA-directed RNA polymerase III subunit rpc-3 isoform X1 [K03023]
  108990961: uncharacterized protein LOC108990961 [K03026]
  109008667: uncharacterized protein LOC109008667 [K03026]
  108997559: DNA-directed RNA polymerase III subunit RPC5 isoform X1 [K14721]
  108997974: DNA-directed RNA polymerase III subunit rpc6-like [K03025]
  108999462: DNA-directed RNA polymerase III subunit rpc6-like [K03025]
  108985504: DNA-directed RNA polymerase III subunit RPC7-like isoform X1 [K03024]
  109003303: DNA-directed RNA polymerase III subunit RPC8 [K03022]
  108989464: DNA-directed RNA polymerase III subunit rpc9-like [K25304]
  109010379: DNA-directed RNA polymerase III subunit RPC10-like [K03019]
  108993466: DNA-directed RNA polymerase I subunit 2 [K03002; EC 2.7.7.6]
  109007225: DNA-directed RNA polymerase I subunit 1 [K02999; EC 2.7.7.6]
  108990522: DNA-directed RNA polymerase I subunit RPA12 [K03000]
  109002008: uncharacterized protein LOC109002008 [K03005]
  108986744: DNA-directed RNA polymerases II and IV subunit 5A-like [K03013]
  108988391: DNA-directed RNA polymerase V subunit 5A-like [K03013]
  108997575: DNA-directed RNA polymerases II and IV subunit 5A-like [K03013]
  108999340: DNA-directed RNA polymerase V subunit 5A-like isoform X1 [K03013]
  109012116: DNA-directed RNA polymerases II, IV and V subunit 6A-like [K03014]
  108980886: DNA-directed RNA polymerases II and V subunit 8A-like [K03016]
  109013258: DNA-directed RNA polymerases II, IV and V subunit 8B-like [K03016]
  108995861: DNA-directed RNA polymerases II, IV and V subunit 12 [K03009]
  109012212: DNA-directed RNA polymerases II, IV and V subunit 12 [K03009]
  108979072: DNA-directed RNA polymerases I, II, and III subunit RPABC5 [K03007]
  108986757: DNA-directed RNA polymerases I, II, and III subunit RPABC5 [K03007]
  108990858: DNA-directed RNA polymerase IV subunit 1 isoform X1 [K16250; EC 2.7.7.6]
  109012319: DNA-directed RNA polymerase V subunit 1 isoform X1 [K16251; EC 2.7.7.6]
  109005225: DNA-directed RNA polymerase [K16252; EC 2.7.7.6]
  subunit: 2b-like [K16252; EC 2.7.7.6]
  108983519: DNA-directed RNA polymerase V subunit 7-like [K16253]
  108986344: DNA-directed RNA polymerase V subunit 7 [K16253]
